Pathway: Glycine, serine and threonine metabolism - Flagellimonas cixiensis
KEGG pathway fcx00260
Organism: Flagellimonas cixiensis (Prokaryotes > Bacteria > Bacteroidota > Flagellimonas)
Derived from the reference map by orthology, which does not show that the pathway is active here.
Only part of this genome's gene assignments is listed here.
Class: Metabolism > Amino acid metabolism

## Glycine cleavage system (module M00621, complete in this genome)
(1) Glycine + Lipoylprotein <=> [Protein]-S8-aminomethyldihydrolipoyllysine + CO2 (R03425, EC 1.4.4.2). Catalysed by glycine cleavage system P protein (glycine dehydrogenase): gcvP (ABT310_03370).
(2) [Protein]-S8-aminomethyldihydrolipoyllysine + Tetrahydrofolate <=> Dihydrolipoylprotein + 5,10-Methylenetetrahydrofolate + Ammonia (R04125, EC 2.1.2.10). Catalysed by glycine cleavage system T protein (aminomethyltransferase): gcvT (ABT310_11510).
(3) Dihydrolipoylprotein => Lipoylprotein. Dihydrolipoylprotein + NAD+ <=> Lipoylprotein + NADH + H+ (R03815, EC 1.8.1.4). Catalysed by dihydrolipoyl dehydrogenase: lpdA (ABT310_11245), lpdA (ABT310_14490).
(4) From the substrate of step 2: Glycine + Tetrahydrofolate => Ammonia + 5,10-Methylenetetrahydrofolate. Glycine + Tetrahydrofolate + NAD+ <=> 5,10-Methylenetetrahydrofolate + Ammonia + CO2 + NADH + H+ (R01221, EC 1.4.1.27). Catalysed by glycine cleavage system P protein (glycine dehydrogenase): gcvP; dihydrolipoyl dehydrogenase: lpdA; glycine cleavage system T protein (aminomethyltransferase): gcvT; glycine cleavage system H protein: gcvH (ABT310_08850).

## Threonine biosynthesis, aspartate => homoserine => threonine (module M00018, partly present)
(1) L-Aspartate => 4-Phospho-L-aspartate. ATP + L-Aspartate <=> ADP + 4-Phospho-L-aspartate (R00480, EC 2.7.2.4). Catalysed by bifunctional aspartokinase / homoserine dehydrogenase 1: thrA (ABT310_09365), thrA (ABT310_11530).
(2) 4-Phospho-L-aspartate => L-Aspartate 4-semialdehyde. Reaction R02291.
(3) L-Aspartate 4-semialdehyde <=> L-Homoserine. L-Homoserine + NAD+ <=> L-Aspartate 4-semialdehyde + NADH + H+ (R01773, EC 1.1.1.3). Catalysed by bifunctional aspartokinase / homoserine dehydrogenase 1: thrA. Alternatively: L-Homoserine + NADP+ <=> L-Aspartate 4-semialdehyde + NADPH + H+ (R01775, EC 1.1.1.3). Catalysed by bifunctional aspartokinase / homoserine dehydrogenase 1: thrA.
(4) L-Homoserine => O-Phospho-L-homoserine. Reaction R01771.
(5) O-Phospho-L-homoserine => L-Threonine. O-Phospho-L-homoserine + H2O <=> L-Threonine + Orthophosphate (R01466, EC 4.2.3.1). Catalysed by threonine synthase: thrC (ABT310_11520).

## Further reactions
- Glycine <=> L-Serine. 5,10-Methylenetetrahydrofolate + Glycine + H2O <=> Tetrahydrofolate + L-Serine (R00945, EC 2.1.2.1). Catalysed by glycine hydroxymethyltransferase: glyA (ABT310_14840).
- L-Serine => Pyruvate. L-Serine <=> Pyruvate + Ammonia (R00220, EC 4.3.1.19). Catalysed by threonine dehydratase: ilvA (ABT310_14355).
- 3-Phosphonooxypyruvate <=> O-Phospho-L-serine. O-Phospho-L-serine + 2-Oxoglutarate <=> 3-Phosphonooxypyruvate + L-Glutamate (R04173, EC 2.6.1.52). Catalysed by phosphoserine aminotransferase: serC (ABT310_13385).
- L-Cystathionine <=> L-Cysteine. L-Cystathionine + H2O <=> L-Cysteine + Ammonia + 2-Oxobutanoate (R01001, EC 4.4.1.1). Catalysed by cystathionine gamma-lyase: ABT310_05445.
- L-Threonine => 2-Oxobutanoate. L-Threonine <=> 2-Oxobutanoate + Ammonia (R00996, EC 4.3.1.19). Catalysed by threonine dehydratase: ilvA.
- L-Serine => L-Tryptophan. L-Serine + Indoleglycerol phosphate <=> L-Tryptophan + D-Glyceraldehyde 3-phosphate + H2O (R02722, EC 4.2.1.20). Catalysed by tryptophan synthase alpha chain: trpA (ABT310_10270).
- D-Glycerate => 2-Phospho-D-glycerate. D-Glycerate + ATP <=> 2-Phospho-D-glycerate + ADP (R08572, EC 2.7.1.165). Catalysed by glycerate 2-kinase: ABT310_07695.
- 2-Phospho-D-glycerate <=> 3-Phospho-D-glycerate (R01518, EC 5.4.2.12). Catalysed by 2,3-bisphosphoglycerate-independent phosphoglycerate mutase: gpmI (ABT310_09925).

## Modules complete in this genome
- Glycine cleavage system (M00621)
